Pathway: Homologous recombination - Paracoccus sanguinis
KEGG pathway psan03440
Organism: Paracoccus sanguinis (Prokaryotes > Bacteria > Alphaproteobacteria > Paracoccus)
Genes are placed on KEGG's reference pathway by orthology. The organism may not use every step.
Class: Genetic Information Processing > Replication and repair

Homologous recombination (HR) is essential for the accurate repair of DNA double-strand breaks (DSBs), potentially lethal lesions. HR takes place in the late S-G2 phase of the cell cycle and involves the generation of a single-stranded region of DNA, followed by strand invasion, formation of a Holliday junction, DNA synthesis using the intact strand as a template, branch migration and resolution. It is investigated that RecA/Rad51 family proteins play a central role. The breast cancer susceptibility protein Brca2 and the RecQ helicase BLM (Bloom syndrome mutated) are tumor suppressors that maintain genome integrity, at least in part, through HR.

## Genes
- recJ (HGN31_14435): single-stranded-DNA-specific exonuclease RecJ [K07462; EC 3.1.-.-]
- ssb (HGN31_14765): single-stranded DNA-binding protein [K03111]
- recF (HGN31_12605): DNA replication/repair protein RecF [K03629]
- recO (HGN31_12615): DNA repair protein RecO [K03584]
- recR (HGN31_00810): recombination protein RecR [K06187]
- recA (HGN31_12480): recombinase RecA [K03553]
- polA (HGN31_14030): DNA polymerase I [K02335; EC 2.7.7.7]
- ruvA (HGN31_05400): Holliday junction branch migration protein RuvA [K03550]
- ruvB (HGN31_05390): Holliday junction branch migration DNA helicase RuvB [K03551; EC 5.6.2.4]
- ruvC (HGN31_05405): crossover junction endodeoxyribonuclease RuvC [K01159; EC 3.1.21.10]
- recG (HGN31_03390): ATP-dependent DNA helicase RecG [K03655; EC 5.6.2.4]
- dnaE (HGN31_12260): DNA polymerase III subunit alpha [K02337; EC 2.7.7.7]
- HGN31_12600: DNA polymerase III subunit beta [K02338; EC 2.7.7.7]
- HGN31_00820: DNA polymerase III subunit gamma/tau [K02343; EC 2.7.7.7]
- HGN31_07725: DNA polymerase III subunit delta [K02340; EC 2.7.7.7]
- HGN31_02165: DNA polymerase III subunit delta' [K02341; EC 2.7.7.7]
- HGN31_01230: DNA polymerase III subunit epsilon [K02342; EC 2.7.7.7]
- dnaQ (HGN31_07990): DNA polymerase III subunit epsilon [K02342; EC 2.7.7.7]
- HGN31_11890: DNA polymerase III subunit chi [K02339; EC 2.7.7.7]
- HGN31_09760: primosomal protein N' [K04066; EC 5.6.2.4]
